Pathway: Mineral absorption - Vicugna pacos (alpaca)
KEGG pathway vpc04978
Organism: Vicugna pacos (alpaca) (Eukaryotes > Animals > Mammals > Artiodactyla)
The steps and any description are KEGG's general ones. This genome's genes are matched to them by orthology.
Class: Organismal Systems > Digestive system

Interactions and regulation (reference wiring, genes placed by orthology)
  Key: -> activation, -| inhibition, => induced expression, =| repressed expression, --- binding, -+- dissociation, ..> indirect effect, -/- lost interaction, ... state change.
  Calcitriol --- VDR
  VDR => SLC34A2/SLC34A1/SLC34A3; TRPV6; S100G; ATP2B1 group (ATP2B1, ATP2B3, ATP2B4, ATP2B2); SLC8A3/SLC8A1
  Calcium cation --- S100G
  S100G -+- Calcium cation
  Copper --- 102530315 [MT1_2]/102530835 [MT1_2]/102531330 [MT1_2]
  102530315 [MT1_2]/102530835 [MT1_2]/102531330 [MT1_2] --- Zinc cation
  SLC40A1 --- HEPHL1/HEPH
  Fe3+ --- 102544452 [TF]/102544716 [TF]

Genes
  HMOX1 (102535912): heme oxygenase 1 [K00510; EC 1.14.14.18]
  102532786: ferritin heavy chain [K00522; EC 1.16.3.1]
  FTH1 (102535457): ferritin heavy chain [K00522; EC 1.16.3.1]
  FXYD2 (116276751): sodium/potassium-transporting ATPase subunit gamma isoform X1 [K01538]
  ATP1A3 (102529041): sodium/potassium-transporting ATPase subunit alpha-3 [K01539; EC 7.2.2.13]
  ATP1A1 (102537426): sodium/potassium-transporting ATPase subunit alpha-1 [K01539; EC 7.2.2.13]
  ATP1A2 (102542176): sodium/potassium-transporting ATPase subunit alpha-2 isoform X1 [K01539; EC 7.2.2.13]
  ATP1A4 (102542760): sodium/potassium-transporting ATPase subunit alpha-4 [K01539; EC 7.2.2.13]
  ATP1B3 (102525104): sodium/potassium-transporting ATPase subunit beta-3 [K01540]
  ATP1B1 (102527589): sodium/potassium-transporting ATPase subunit beta-1 [K01540]
  ATP1B2 (102530700): sodium/potassium-transporting ATPase subunit beta-2 [K01540]
  ATP1B4 (102541677): protein ATP1B4 isoform X1 [K01540]
  TRPV6 (102526200): transient receptor potential cation channel subfamily V member 6 [K04975]
  TRPM6 (102538362): transient receptor potential cation channel subfamily M member 6 [K04981; EC 2.7.11.1]
  TRPM7 (102545569): transient receptor potential cation channel subfamily M member 7 [K04982; EC 2.7.11.1]
  CLCN2 (102538401): chloride channel 2 [K05011]
  SLC6A19 (102538955): sodium-dependent neutral amino acid transporter B(0)AT1 [K05334]
  SLC8A3 (102536900): solute carrier family 8 (sodium/calcium exchanger) [K05849]
  SLC8A1 (102540340): solute carrier family 8 (sodium/calcium exchanger) [K05849]
  ATP2B1 (102525650): plasma membrane calcium-transporting ATPase 1 isoform X2 [K05850; EC 7.2.2.10]
  ATP2B3 (102529013): LOW QUALITY PROTEIN: plasma membrane calcium-transporting ATPase 3 [K05850; EC 7.2.2.10]
  ATP2B4 (102536572): plasma membrane calcium-transporting ATPase 4 isoform X1 [K05850; EC 7.2.2.10]
  ATP2B2 (102542706): plasma membrane calcium-transporting ATPase 2 [K05850; EC 7.2.2.10]
  CYBRD1 (102533138): cytochrome b reductase 1 [K08370; EC 7.2.1.3]
  VDR (102528163): vitamin D3 receptor [K08539]
  SLC9A3 (102537344): solute carrier family 9 (sodium/hydrogen exchanger), member 3 [K12040]
  102533300: ferritin light chain-like [K13625]
  FTL (102543315): ferritin light chain [K13625]
  SLC26A3 (102540528): solute carrier family 26 (chloride anion exchanger), member 3 [K14078]
  SLC5A1 (102527984): sodium\/glucose cotransporter 1 isoform X1 [K14158]
  102539776: sodium\/glucose cotransporter 1-like isoform X1 [K14158]
  SLC46A1 (102531804): MFS transporter, PCFT/HCP family, solute carrier family 46 (folate transporter), member 1 [K14613]
  SLC34A2 (102524799): sodium-dependent phosphate transport protein 2B isoform X1 [K14683]
  SLC34A1 (102528825): sodium-dependent phosphate transport protein 2A isoform X1 [K14683]
  SLC34A3 (102541797): sodium-dependent phosphate transport protein 2C [K14683]
  SLC40A1 (102535176): solute carrier family 40 (iron-regulated transporter), member 1 [K14685]
  SLC31A1 (102543572): solute carrier family 31 (copper transporter), member 1 [K14686]
  SLC30A1 (102528309): solute carrier family 30 (zinc transporter), member 1 [K14688]
  SLC26A6 (102528199): solute carrier family 26 (sulfate anion transporter), member 6 [K14704]
  SLC26A9 (102540677): solute carrier family 26 (sulfate anion transporter), member 9 [K14706]
  SLC39A4 (102538435): solute carrier family 39 (zinc transporter), member 4 [K14710]
  S100G (102528851): protein S100-G [K14734]
  HEPHL1 (102536740): hephaestin-like protein 1 isoform X2 [K14735; EC 1.16.3.1]
  HEPH (102537800): hephaestin isoform X1 [K14735; EC 1.16.3.1]
  102544452: serotransferrin [K14736]
  102544716: inhibitor of carbonic anhydrase-like [K14736]
  STEAP1 (102530749): metalloreductase STEAP1 [K14737; EC 1.16.1.-]
  STEAP2 (102530299): metalloreductase STEAP2 [K14738; EC 1.16.1.-]
  102530315: metallothionein-1D-like [K14739]
  102530835: metallothionein-2A [K14739]
  102531330: metallothionein-2 [K14739]
  ATP7A (102528425): copper-transporting ATPase 1 [K17686; EC 7.2.2.8]
  ATP7B (102544967): copper-transporting ATPase 2 isoform X1 [K17686; EC 7.2.2.8]
  SLC11A2 (102545540): natural resistance-associated macrophage protein 2 [K21398]
  HMOX2 (102537472): heme oxygenase 2 [K21418; EC 1.14.14.18]
